L-isoleucine biosynthesis in Streptococcus pantholopis

Class: Amino-acid biosynthesis. Proteins placed by automatic annotation (unreviewed entries).

Sub-pathway: 2-oxobutanoate from L-threonine
Step 1 of 1: threonine ammonia-lyase (EC 4.3.1.19). Genes: ilvA (A0O21_07750, A0A172Q8X0)
  L-threonine = 2-oxobutanoate + NH4(+) [RHEA:22108]

Sub-pathway: L-isoleucine from 2-oxobutanoate
Step 1 of 4: acetolactate synthase (EC 2.2.1.6). Genes: A0O21_07785 (A0A172Q8U0), A0O21_07780 (A0A172Q8Z7)
  2 pyruvate + H(+) = (2S)-2-acetolactate + CO2 [RHEA:25249]
Step 2 of 4: ketol-acid reductoisomerase (NADP(+)) (EC 1.1.1.86); ketol-acid reductoisomerase [NAD(P)(+)] (EC 1.1.1.383). Genes: ilvC (A0O21_07775, A0A172Q8Z2)
  (2R)-2,3-dihydroxy-3-methylbutanoate + NADP(+) = (2S)-2-acetolactate + NADPH + H(+) [RHEA:22068]
  (2R,3R)-2,3-dihydroxy-3-methylpentanoate + NADP(+) = (S)-2-ethyl-2-hydroxy-3-oxobutanoate + NADPH + H(+) [RHEA:13493]
Step 3 of 4: dihydroxy-acid dehydratase (EC 4.2.1.9). Genes: ilvD (A0O21_08500, A0A172Q9C9)
  (2R,3R)-2,3-dihydroxy-3-methylpentanoate = (S)-3-methyl-2-oxopentanoate + H2O [RHEA:27694]
  (2R)-2,3-dihydroxy-3-methylbutanoate = 3-methyl-2-oxobutanoate + H2O [RHEA:24809]
Step 4 of 4: branched-chain-amino-acid transaminase (EC 2.6.1.42). Genes: A0O21_05065 (A0A172Q7M8)
  L-valine + 2-oxoglutarate = 3-methyl-2-oxobutanoate + L-glutamate [RHEA:24813]
  L-leucine + 2-oxoglutarate = 4-methyl-2-oxopentanoate + L-glutamate [RHEA:18321]
  L-isoleucine + 2-oxoglutarate = (S)-3-methyl-2-oxopentanoate + L-glutamate [RHEA:24801]
